Pathway: Chloroalkane and chloroalkene degradation - Dietzia lutea
KEGG pathway dlu00625
Organism: Dietzia lutea (Prokaryotes > Bacteria > Actinomycetota > Dietzia)
The steps and any description are KEGG's general ones. This genome's genes are matched to them by orthology.
Class: Metabolism > Xenobiotics biodegradation and metabolism

## Reactions
  Chloroacetaldehyde => Chloroacetic acid. Chloroacetaldehyde + NAD+ + H2O <=> Chloroacetic acid + NADH + H+ (R05286, EC 1.2.1.3). Catalysed by aldehyde dehydrogenase (NAD+): A6035_05110, A6035_11700, A6035_13845, A6035_13980, A6035_14875.
  trans-3-Chloro-2-propene-1-ol => trans-3-Chloroallyl aldehyde. trans-3-Chloro-2-propene-1-ol + NAD+ <=> trans-3-Chloroallyl aldehyde + NADH + H+ (R05233, EC 1.1.1.1). Catalysed by S-(hydroxymethyl)glutathione dehydrogenase / alcohol dehydrogenase: A6035_00635.
  trans-3-Chloroallyl aldehyde => trans-3-Chloroacrylic acid. trans-3-Chloroallyl aldehyde + H2O <=> trans-3-Chloroacrylic acid + 2 H+ (R05237, EC 1.2.1.3). Catalysed by aldehyde dehydrogenase (NAD+): A6035_05110, A6035_11700, A6035_13845, A6035_13980, A6035_14875.
  cis-3-Chloro-2-propene-1-ol => cis-3-Chloroallyl aldehyde. cis-3-Chloro-2-propene-1-ol + NAD+ <=> cis-3-Chloroallyl aldehyde + NADH + H+ (R05234, EC 1.1.1.1). Catalysed by S-(hydroxymethyl)glutathione dehydrogenase / alcohol dehydrogenase: A6035_00635.
  cis-3-Chloroallyl aldehyde => cis-3-Chloroacrylic acid. cis-3-Chloroallyl aldehyde + H2O <=> cis-3-Chloroacrylic acid + 2 H+ (R05238, EC 1.2.1.3). Catalysed by aldehyde dehydrogenase (NAD+): A6035_05110, A6035_11700, A6035_13845, A6035_13980, A6035_14875.
